RNA processing > RNA modification > tRNA methylation > TRM9-TRM112 tRNA uridine-methyltransferase complex > component TRM112
Erigeron canadensis, MapMan bin assignment (PLAZA 5.0)

Identifier: 16.5.7.4.2
Parent bin: RNA processing > RNA modification > tRNA methylation > TRM9-TRM112 tRNA uridine-methyltransferase complex

Genes assigned to this bin (1):
- ECA238G4620
